Methane metabolism - Aedoeadaptatus ivorii
KEGG pathway piv00680
Organism: Aedoeadaptatus ivorii (Prokaryotes > Bacteria > other Bacillota > Aedoeadaptatus)
Derived from the reference map by orthology, which does not show that the pathway is active here.
Class: Metabolism > Energy metabolism

Methane is metabolized principally by methanotrophs and methanogens in the global carbon cycle. Methanotrophs consume methane as the only source of carbon, while methanogens produce methane as a metabolic byproduct. Methylotrophs, which are microorganisms that can obtain energy for growth by oxidizing one-carbon compounds, such as methanol and methane, are situated between methanotrophs and methanogens. Methanogens can obtain energy for growth by converting a limited number of substrates to methane under anaerobic conditions. Three types of methanogenic pathways are known: CO2 to methane, methanol to methane, and acetate to methane. Methanogens use 2-mercaptoethanesulfonate (CoM; coenzyme M) as the terminal methyl carrier in methanogenesis and have four enzymes for CoM biosynthesis. Coenzyme B-Coenzyme M heterodisulfide reductase (Hdr), requiring for the final reaction steps of methanogenic pathway, is divided into two types: cytoplasmic HdrABC in most methanogens and membrane-bound HdrED in Methanosarcina species. In methanotrophs and methyltrophs methane is oxidized to form formaldehyde, which is at the diverging point for further oxidation to CO2 for energy source and assimilation for biosynthesis. There are three pathways that convert formaldehyde to C2 or C3 compounds: serine pathway, ribulose monophosphate pathway, and xylulose monophosphate pathway. The first two pathways are found in prokaryotes and the third is found in yeast. As a special case of methylotrophs, various amines can be used as carbon sources in trimethylamine metabolism.

## Serine biosynthesis, glycerate-3P => serine (module M00020, partly present)
1. 3-Phospho-D-glycerate => 3-Phosphonooxypyruvate. 3-Phospho-D-glycerate + NAD+ <=> 3-Phosphonooxypyruvate + NADH + H+ (R01513, EC 1.1.1.95). Catalysed by D-3-phosphoglycerate dehydrogenase / 2-oxoglutarate reductase: serA (NCTC13079_00269).
2. 3-Phosphonooxypyruvate => O-Phospho-L-serine. O-Phospho-L-serine + 2-Oxoglutarate <=> 3-Phosphonooxypyruvate + L-Glutamate (R04173, EC 2.6.1.52). Catalysed by phosphoserine aminotransferase: serC (NCTC13079_00268).
3. O-Phospho-L-serine => L-Serine. Reaction R00582. No gene is listed for this step.

## Formaldehyde assimilation, ribulose monophosphate pathway (module M00345, partly present)
1. D-Ribulose 5-phosphate + Formaldehyde => D-arabino-Hex-3-ulose 6-phosphate. Reaction R05338. No gene is listed for this step.
2. D-arabino-Hex-3-ulose 6-phosphate => D-Fructose 6-phosphate. Reaction R05339. No gene is listed for this step.
3. D-Fructose 6-phosphate => D-Fructose 1,6-bisphosphate. ATP + D-Fructose 6-phosphate <=> ADP + D-Fructose 1,6-bisphosphate (R00756, EC 2.7.1.11). Catalysed by 6-phosphofructokinase 1: pfkA (NCTC13079_01386).
4. D-Fructose 1,6-bisphosphate <=> D-Glyceraldehyde 3-phosphate. D-Fructose 1,6-bisphosphate <=> Glycerone phosphate + D-Glyceraldehyde 3-phosphate (R01068, EC 4.1.2.13). Catalysed by fructose-bisphosphate aldolase, class II: fba (NCTC13079_00835).

## Further reactions
  Glycine => L-Serine. 5,10-Methylenetetrahydrofolate + Glycine + H2O <=> Tetrahydrofolate + L-Serine (R00945, EC 2.1.2.1). Catalysed by glycine hydroxymethyltransferase: glyA (NCTC13079_00711).
  2-Phospho-D-glycerate <=> Phosphoenolpyruvate. 2-Phospho-D-glycerate <=> Phosphoenolpyruvate + H2O (R00658, EC 4.2.1.11). Catalysed by enolase 1/2/3: eno (NCTC13079_00408).
  Acetate <=> Acetyl phosphate. ATP + Acetate <=> ADP + Acetyl phosphate (R00315, EC 2.7.2.1). Catalysed by acetate kinase: ackA (NCTC13079_00786).
  Acetyl phosphate <=> Acetyl-CoA. Acetyl-CoA + Orthophosphate <=> CoA + Acetyl phosphate (R00230, EC 2.3.1.8). Catalysed by phosphate acetyltransferase: pta (NCTC13079_00329).
  D-Fructose 1,6-bisphosphate => D-Fructose 6-phosphate. D-Fructose 1,6-bisphosphate + H2O <=> D-Fructose 6-phosphate + Orthophosphate (R00762, EC 3.1.3.11). Catalysed by fructose-1,6-bisphosphatase II: glpX (NCTC13079_00833); fructose-1,6-bisphosphatase III: fbp (NCTC13079_01509).
  L-Serine => 5,10-Methylenetetrahydromethanopterin. L-Serine + 5,6,7,8-Tetrahydromethanopterin <=> 5,10-Methylenetetrahydromethanopterin + Glycine + H2O (R09099, EC 2.1.2.1). Catalysed by glycine hydroxymethyltransferase: glyA.
  2-Phospho-D-glycerate <=> 3-Phospho-D-glycerate (R01518, EC 5.4.2.12). Catalysed by 2,3-bisphosphoglycerate-independent phosphoglycerate mutase: gpmI (NCTC13079_00407).
  Pyruvate => Phosphoenolpyruvate. ATP + Pyruvate + H2O <=> AMP + Phosphoenolpyruvate + Orthophosphate (R00199, EC 2.7.9.2). Catalysed by pyruvate, water dikinase: ppsA (NCTC13079_00964).
